Organism: Leucobacter massiliensis. Proteins placed by automatic annotation (unreviewed entries).

Member: glycerol-3-phosphate dehydrogenase [NAD(P)(+)] (EC 1.1.1.94); glycerol-3-phosphate dehydrogenase (NAD(+)) (EC 1.1.1.8). Genes: gpsA (B4915_04420, A0A2S9QQ41)
  sn-glycerol 3-phosphate + NAD(+) = dihydroxyacetone phosphate + NADH + H(+) [RHEA:11092]
  sn-glycerol 3-phosphate + NADP(+) = dihydroxyacetone phosphate + NADPH + H(+) [RHEA:11096]

Pathway: glycerophospholipid metabolism (membrane lipid metabolism) in Leucobacter massiliensis.
